# ADRA2A
Organism: Bos taurus
Protein name: Alpha-2A adrenergic receptor

Ligands in cell-cell communication lists:
1. APP (Amyloid-beta precursor protein (Fragment)): listed by ConnectomeDB2025; inferred from the human pair; PMID 28646018